Pathway: Sulfur relay system - Vibrio alginolyticus
KEGG pathway vag04122
Organism: Vibrio alginolyticus (Prokaryotes > Bacteria > other Gammaproteobacteria > Vibrio)
Projected from a reference pathway through KEGG orthologs, so not all of it need apply to this organism.
Class: Genetic Information Processing > Folding, sorting and degradation

Interactions and regulation (reference wiring, genes placed by orthology)
- N646_2754 [iscS] activates N646_3938 [TST].
- N646_2754 [iscS] activates N646_2204 [tusA].
- N646_2204 [tusA] activates N646_1870 [tusD].
- N646_1870 [tusD] activates N646_1869 [tusC] and N646_0652 [tusE].
- N646_0652 [tusE] activates N646_0180 [mnmA] by binding.
- N646_1168 [moaD] binds N646_3941 [moeB].
- N646_1168 [moaD] activates N646_1167 [MOCS2B].
- N646_2754 [iscS] activates N646_3941 [moeB].
- N646_1868 [tusB] activates N646_1869 [tusC].
- N646_2754 [iscS] activates N646_2844 [thiI].
- N646_2844 [thiI] binds N646_2120 [thiF].
- N646_2119 [thiS] activates N646_2120 [thiF].

Genes
- N646_0180: tRNA (5-methylaminomethyl-2-thiouridylate)-methyltransferase [K00566; EC 2.8.1.13]
- N646_3938: putative thiosulfate sulfurtransferase SseA [K01011; EC 2.8.1.1, 2.8.1.2]
- N646_2120: ThiF protein [K03148; EC 2.7.7.73]
- N646_2844: thiamin biosynthesis protein ThiI [K03151; EC 2.8.1.4]
- N646_2119: sulfur carrier protein [K03154]
- N646_1167: molybdenum cofactor biosynthesis protein E [K03635; EC 2.8.1.12]
- N646_1168: sulfur-carrier protein [K03636]
- N646_1169: molybdenum cofactor biosynthesis protein C [K03637; EC 4.6.1.17]
- N646_1170: molybdenum cofactor biosynthesis protein B [K03638; EC 2.7.7.75]
- N646_1171: molybdenum cofactor biosynthesis protein A [K03639; EC 4.1.99.22]
- N646_2204: tRNA 2-thiouridine synthesizing protein A [K04085; EC 2.8.1.-]
- N646_2754: cysteine desulfurase [K04487; EC 2.8.1.7]
- N646_1870: tRNA 2-thiouridine synthesizing protein D [K07235; EC 2.8.1.-]
- N646_1869: tRNA 2-thiouridine synthesizing protein C [K07236]
- N646_1868: tRNA 2-thiouridine synthesizing protein B [K07237]
- N646_0652: tRNA 2-thiouridine synthesizing protein E [K11179; EC 2.8.1.-]
- N646_3941: molybdopterin synthase sulfurylase MoeB [K21029; EC 2.7.7.80]
